Pyrimidine catabolism in Salmonella bongori N268 08
Subsystem of AGORA2 Salmonella bongori N268 08, a genome-scale metabolic model of Salmonella bongori N268 08, version 2.01. It holds 12 reactions and 8 genes.

1. Cytosine Deaminase, EC 3.5.4.1
   cytosine + H2O + H+ => Ammonium + uracil  (cytosol)
   Genes: A464_RS16460
   Rhea 20608; KEGG R00974; MetaNetX MNXR96927

2. Pyrimidine-Nucleoside Phosphorylase (Uracil), EC 2.4.2.2, 2.4.2.3
   phosphate + Uridine <=> alpha-D-Ribose 1-phosphate + uracil  (cytosol)
   Genes: A464_RS19400
   Rhea 24391; KEGG R01876; MetaNetX MNXR103377

3. DUTP Diphosphatase, EC 3.6.1.-, 3.6.1.23, 3.6.1.9
   dUTP + H2O => dUMP + H+ + Diphosphate  (cytosol)
   Genes: A464_RS18350
   Rhea 10251; KEGG R02100; MetaNetX MNXR97822

4. 5-Nucleotidase (dUMP), EC 3.1.3.5, 3.1.3.89
   dUMP + H2O => Deoxyuridine + phosphate  (cytosol)
   Genes: (A464_RS00165 or A464_RS19970) or A464_RS14205
   Rhea 29358; KEGG R02102; MetaNetX MNXR102028

5. 5-Methylcytosine aminohydrolase, EC 3.5.4.1
   5-Methylcytosine + H2O + H+ => Ammonium + Thymine  (cytosol)
   Genes: A464_RS16460
   MetaNetX MNXR83288

6. Thymidine Phosphorylase, EC 2.4.2.2, 2.4.2.4
   phosphate + Thymidine <=> 2-Deoxy-D-ribose 1-phosphate + Thymine  (cytosol)
   Genes: A464_RS22375
   KEGG R01570; MetaNetX MNXR104887

7. 5-Nucleotidase (UMP), EC 3.1.3.5
   H2O + UMP => phosphate + Uridine  (cytosol)
   Genes: A464_RS00165 or A464_RS19970
   Rhea 29362; KEGG R00963; MetaNetX MNXR102032

8. 5-Nucleotidase (dCMP), EC 3.1.3.5, 3.1.3.89
   dCMP + H2O => Deoxycytidine + phosphate  (cytosol)
   Genes: A464_RS00165 or A464_RS19970
   Rhea 29366; KEGG R01664; MetaNetX MNXR102033

9. Deoxycytidine Deaminase, EC 3.5.4.5
   Deoxycytidine + H2O + H+ => Deoxyuridine + Ammonium  (cytosol)
   Genes: A464_RS11135
   Rhea 13436; KEGG R02485; MetaNetX MNXR97207

10. 5-Nucleotidase (CMP), EC 3.1.3.5, 3.1.3.91
   CMP + H2O => Cytidine + phosphate  (cytosol)
   Genes: A464_RS00165 or A464_RS19970
   Rhea 29370; KEGG R00511; MetaNetX MNXR102034

11. Cytidine Deaminase, EC 3.5.4.5
   Cytidine + H2O + H+ => Ammonium + Uridine  (cytosol)
   Genes: A464_RS11135
   Rhea 16072; KEGG R01878; MetaNetX MNXR97039

12. 5-Nucleotidase (dTMP), EC 3.1.3.35, 3.1.3.5, 3.1.3.89
   dTMP + H2O => phosphate + Thymidine  (cytosol)
   Genes: A464_RS19970 or A464_RS00165
   Rhea 11083; KEGG R01569; MetaNetX MNXR102035